A KEGG organism pathway
Organism: Pontivivens ytuae (Prokaryotes > Bacteria > Alphaproteobacteria > Pontivivens)
Derived from the reference map by orthology, which does not show that the pathway is active here.

Reaction sequence 1:
1) D-Glucose 1-phosphate => dTDP-glucose. dTTP + D-Glucose 1-phosphate <=> Diphosphate + dTDP-glucose (R02328, EC 2.7.7.24). Catalysed by glucose-1-phosphate thymidylyltransferase: rfbA (I0K15_09545).
2) dTDP-glucose => dTDP-4-oxo-6-deoxy-D-glucose. dTDP-glucose <=> dTDP-4-oxo-6-deoxy-D-glucose + H2O (R06513, EC 4.2.1.46). Catalysed by dTDP-glucose 4,6-dehydratase: rfbB (I0K15_09555), I0K15_12390.
3) dTDP-4-oxo-6-deoxy-D-glucose <=> dTDP-4-dehydro-beta-L-rhamnose (R06514, EC 5.1.3.13). Catalysed by dTDP-4-dehydrorhamnose 3,5-epimerase: rfbC (I0K15_09560).
4) dTDP-4-dehydro-beta-L-rhamnose => dTDP-L-rhamnose. dTDP-L-rhamnose + NADP+ <=> dTDP-4-dehydro-beta-L-rhamnose + NADPH + H+ (R02777, EC 1.1.1.133). Catalysed by dTDP-4-dehydrorhamnose reductase: rfbD (I0K15_09550), I0K15_12345.

Further reactions:
* D-Glucose 1-phosphate <=> D-Glucose 6-phosphate (R08639, EC 5.4.2.2). Catalysed by phosphoglucomutase: I0K15_03785.
* 1D-myo-Inositol 3-phosphate => myo-Inositol. 1D-myo-Inositol 3-phosphate + H2O <=> myo-Inositol + Orthophosphate (R01187, EC 3.1.3.25). Catalysed by myo-inositol-1(or 4)-monophosphatase: I0K15_06895, I0K15_16625.
* myo-Inositol => 2,4,6/3,5-Pentahydroxycyclohexanone. myo-Inositol + NAD+ <=> 2,4,6/3,5-Pentahydroxycyclohexanone + NADH + H+ (R01183, EC 1.1.1.18). Catalysed by myo-inositol 2-dehydrogenase / D-chiro-inositol 1-dehydrogenase: iolG (I0K15_20610).

Compounds on the reference map, across all species:
D-Glucose; D-Glucose 6-phosphate; D-Glucose 1-phosphate; myo-Inositol; Streptomycin; dTDP-4-dehydro-beta-L-rhamnose; 2,4,6/3,5-Pentahydroxycyclohexanone; dTDP-glucose; Streptidine 6-phosphate; Streptomycin 6-phosphate; 1-Amino-1-deoxy-scyllo-inositol; Dihydrostreptomycin 6-phosphate; 1-Amino-1-deoxy-scyllo-inositol 4-phosphate; 1-Guanidino-1-deoxy-scyllo-inositol 4-phosphate; 1D-1-Guanidino-3-amino-1,3-dideoxy-scyllo-inositol; dTDP-L-rhamnose; dTDP-L-dihydrostreptose; 1D-myo-Inositol 3-phosphate; 1-Guanidino-1-deoxy-scyllo-inositol; 1D-1-Guanidino-1-deoxy-3-dehydro-scyllo-inositol; O-(1->4)-alpha-L-Dihydrostreptosyl-streptidine 6-phosphate; NDP-N-methyl-L-glucosamine; N1-Amidinostreptamine 6-phosphate; dTDP-4-oxo-6-deoxy-D-glucose

This pathway is Streptomycin biosynthesis - Pontivivens ytuae.
KEGG pathway poz00521
Class: Metabolism > Biosynthesis of other secondary metabolites

Streptomycin is an aminocyclitol-aminoglycoside antibiotic produced by Streptomyces griseus. Streptomycin consists of aminocyclitol (streptidine), 6-deoxyhexose (streptose), and N-methyl-L-glucosamine moieties, which are formed by independent biosynthetic pathways. All of the moieties are derived from D-glucose. The streptidine moiety is synthesized via myo-inositol, which is then oxidized at C-1 and transaminated to give scyllo-inosamine. After phosphorylation, the compound is transamidinated by arginine. The same procedure is repeated at the C-3 position. The streptose moiety is made from D-glucose via a dTDP-glucose pathway. The exact biosynthetic route for the N-methyl-L-glucosamine moiety is unknown, though the biosynthetic gene cluster have been proposed.

Modules complete in this genome:
* dTDP-L-Rha biosynthesis, Glc-1P => dTDP-L-Rha (M00793)

Related pathways:
* Polyketide sugar unit biosynthesis
